Alginate biosynthesis in Acrocarpospora macrocephala

Class: Glycan biosynthesis. Proteins placed by automatic annotation (unreviewed entries).

Other members. Genes: Amac_095470 (A0A5M3X716)
